# Taurine and hypotaurine metabolism - Microbacterium terricola
KEGG pathway mtec00430
Organism: Microbacterium terricola (Prokaryotes > Bacteria > Actinomycetota > Microbacterium)
Derived from the reference map by orthology, which does not show that the pathway is active here.
Only part of this genome's gene assignments is listed here.
Class: Metabolism > Metabolism of other amino acids

## Phosphate acetyltransferase-acetate kinase pathway, acetyl-CoA => acetate (module M00579, complete in this genome)
(1) Acetyl-CoA <=> Acetyl phosphate. Acetyl-CoA + Orthophosphate <=> CoA + Acetyl phosphate (R00230, EC 2.3.1.8). Catalysed by phosphate acetyltransferase: pta (OAU46_04225).
(2) Acetyl phosphate <=> Acetate. ATP + Acetate <=> ADP + Acetyl phosphate (R00315, EC 2.7.2.1). Catalysed by acetate kinase: OAU46_04230.

## Further reactions
* 2-Oxoglutarate + Taurine => L-Glutamate + Sulfoacetaldehyde. Taurine + 2-Oxoglutarate <=> Sulfoacetaldehyde + L-Glutamate (R01684, EC 2.6.1.55). Catalysed by taurine---2-oxoglutarate transaminase: OAU46_01925, OAU46_12955.
* Taurine => 5-L-Glutamyl-taurine. (5-L-Glutamyl)-peptide + Taurine <=> Peptide + 5-L-Glutamyl-taurine (R01687, EC 2.3.2.2). Catalysed by gamma-glutamyltranspeptidase / glutathione hydrolase: OAU46_06205.
* L-Alanine <=> Pyruvate. L-Alanine + NAD+ + H2O <=> Pyruvate + Ammonia + NADH + H+ (R00396, EC 1.4.1.1). Catalysed by alanine dehydrogenase: ald (OAU46_10430).

## Modules complete in this genome
* Phosphate acetyltransferase-acetate kinase pathway, acetyl-CoA => acetate (M00579)
